Lysine metabolism in Sulfurospirillum multivorans DSM 12446
Subsystem of EMBL GEMs Sulfurospirillum multivorans DSM 12446, a genome-scale metabolic model of Sulfurospirillum multivorans DSM 12446. It holds 6 reactions and 3 genes.
The model file names no subsystems; reactions are grouped by the subsystem or pathway that their identifiers have in BiGG, VMH, KEGG or MetaCyc, so a group may be only a fragment of its pathway.

reaction | equation | compartment | EC | gene rule | PMID
Lysine oxygenase | L-Lysine + O2 => CO2 + H+ + H2O + 5-Aminopentanamide | cytosol | 1.13.12.2 | - | -
APENTAMAH | H2O + 5-Aminopentanamide => 5-Aminopentanoate + Ammonia | cytosol | 3.5.1.30 | WP_025343836.1 | -
5-aminopentanoate:2-oxoglutarate aminotransferase | 2-Oxoglutarate + 5-Aminopentanoate <=> L-Glutamate + 5-Oxopentanoate | cytosol | 2.6.1.48 | - | -
Glutarate-semialdehyde:NAD+ oxidoreductase | H2O + Nicotinamide adenine dinucleotide + 5-Oxopentanoate => 2 H+ + Nicotinamide adenine dinucleotide - reduced + Glutarate | cytosol | 1.2.1.20 | WP_025343528.1 | -
Glutaryl-CoA synthetase | ATP + Coenzyme A + Glutarate => ADP + Phosphate + Glutaryl-CoA | cytosol | 6.2.1.6 | WP_025344587.1 | -
Glutaryl-CoA dehydrogenase (citosol) | Flavin adenine dinucleotide oxidized + H+ + Glutaryl-CoA => Crotonoyl-CoA + CO2 + Flavin adenine dinucleotide reduced | cytosol | 1.3.99.7 | - | -